MapMan bin: Cell wall organisation > pectin > rhamnogalacturonan II
Species: Davidia involucrata
Database: MapMan bin assignment (PLAZA 5.0)
Identifier: 21.3.3
Parent bin: Cell wall organisation > pectin
Child terms with annotated genes: Cell wall organisation > pectin > rhamnogalacturonan II > biosynthesis (4)

Cell wall organisation > pectin > rhamnogalacturonan II > biosynthesis (4):
Dinv40557, Dinv06012, Dinv04311, Dinv43878
